N(7)-methylguanine-tRNA biosynthesis in Branchiibius hedensis

Class: tRNA modification. Proteins placed by automatic annotation (unreviewed entries).

Member: tRNA (guanine(46)-N(7))-methyltransferase (EC 2.1.1.33). Genes: trmB (SAMN04489750_1697, A0A2Y8ZPX2)
  guanosine(46) in tRNA + S-adenosyl-L-methionine = N(7)-methylguanosine(46) in tRNA + S-adenosyl-L-homocysteine [RHEA:42708]
